Hypericibacter-adhaerens (paromita98/RECONSTRUCTION-OF-GENOME-SCALE-METABOLIC-MODEL): adenosylcobinamideGDP salvage from cobinamide II
Organism: Hypericibacter adhaerens
7 reactions.

reaction | equation | compartment | EC | gene rule | PMID
rxn03535_c0: ATP:cob(I)yrinic acid-a,c-diamide Cobeta-adenosyltransferase | ATP + Cob(I)yrinate diamide <-> Triphosphate + Adenosyl cobyrinate diamide | cytosol | 2.5.1.17 | - | -
rxn05029_c0: ATP:cobinamide Cobeta-adenosyltransferase | ATP + Cobinamide <-> Triphosphate + Adenosyl cobinamide | cytosol | 2.5.1.17 | - | -
rxn08194_c0: ATP:cob(I)alamin Co-beta-adenosyltransferase | ATP + Cbl <-> Triphosphate + Calomide | cytosol | 2.5.1.17 | - | -
rxn04384_c0: adenosylcobyric acid:(R)-1-aminopropan-2-yl phosphate ligase | ATP + Adenosylcobyric acid + (R)-1-Aminopropan-2-yl phosphate -> Phosphate + H+ + ADP + Adenosyl cobinamide phosphate | cytosol | 6.3.1.10 | - | -
rxn03537_c0: Adenosyl cobinamide phosphate guanyltransferase | GTP + Adenosyl cobinamide phosphate <-> PPi + Adenosylcobinamide-GDP | cytosol | 2.7.7.62 | - | -
rxn05054_c0: adenosylcobyric acid:(R)-1-aminopropan-2-ol ligase (ADP-forming) | ATP + Adenosylcobyric acid + 1-Aminopropan-2-ol -> Phosphate + H+ + ADP + Adenosyl cobinamide | cytosol | 6.3.1.10 | - | -
rxn10091_c0: cob(I)alamin adenosyltransferase | H2O + ATP + Cbl -> PPi + Phosphate + H+ + Calomide | cytosol | 2.5.1.17 | - | -